NAD(+) biosynthesis in Pseudoclavibacter helvolus

Class: Cofactor biosynthesis. Proteins placed by automatic annotation (unreviewed entries).

Sub-pathway: iminoaspartate from L-aspartate (oxidase route)
Step 1 of 1: L-aspartate oxidase (EC 1.4.3.16). Genes: FHX72_002391 (A0A7W4YGN3)
  L-aspartate + O2 = iminosuccinate + H2O2 [RHEA:25876]

Sub-pathway: nicotinate D-ribonucleotide from nicotinate
Step 1 of 1: nicotinate phosphoribosyltransferase (EC 6.3.4.21). Genes: FHX72_001139 (A0A7W4UNA0)
  5-phospho-alpha-D-ribose 1-diphosphate + nicotinate + ATP + H2O = nicotinate beta-D-ribonucleotide + ADP + phosphate + diphosphate [RHEA:36163]

Sub-pathway: quinolinate from iminoaspartate
Step 1 of 1: quinolinate synthase (EC 2.5.1.72). Genes: nadA (FHX72_002392, A0A7W4YFF3)
  iminosuccinate + dihydroxyacetone phosphate = quinolinate + phosphate + 2 H2O + H(+) [RHEA:25888]

Sub-pathway: nicotinate D-ribonucleotide from quinolinate
Step 1 of 1: nicotinate-nucleotide diphosphorylase (carboxylating) (EC 2.4.2.19). Genes: FHX72_002390 (A0A7W4UPI8)
  nicotinate beta-D-ribonucleotide + CO2 + diphosphate = quinolinate + 5-phospho-alpha-D-ribose 1-diphosphate + 2 H(+) [RHEA:12733]

Sub-pathway: deamido-NAD(+) from nicotinate D-ribonucleotide
Step 1 of 1: nicotinate-nucleotide adenylyltransferase (EC 2.7.7.18). Genes: nadD (FHX72_000060, A0A7W4UKN8)
  nicotinate beta-D-ribonucleotide + ATP + H(+) = deamido-NAD(+) + diphosphate [RHEA:22860]

Sub-pathway: NAD(+) from deamido-NAD(+) (ammonia route)
Step 1 of 1: NAD(+) synthase (EC 6.3.1.5). Genes: nadE (FHX72_001946, A0A7W4UPI2)
  deamido-NAD(+) + NH4(+) + ATP = AMP + diphosphate + NAD(+) + H(+) [RHEA:21188]
